DNA replication in Candidatus Aquarickettsia rohweri

Class: Genetic information processing. Proteins placed by automatic annotation (unreviewed entries).

Member: ribonucleoside-diphosphate reductase (EC 1.17.4.1). Genes: EIC27_00940 (A0A429XU07), EIC27_00470 (A0A429XUS5)
  a 2'-deoxyribonucleoside 5'-diphosphate + [thioredoxin]-disulfide + H2O = a ribonucleoside 5'-diphosphate + [thioredoxin]-dithiol [RHEA:23252]
